# Carbohydrate metabolism > nucleotide sugar biosynthesis > GDP-D-mannose biosynthesis > GDP-D-mannose pyrophosphorylase activator (KONJAC)

Organism: Aquilegia oxysepala
Source: MapMan bin assignment (PLAZA 5.0)

Genes assigned to this bin (2):
- Aqoxy3G03132
- Aqoxy3G00898

Identifier: 3.13.1.2
Parent bin: Carbohydrate metabolism > nucleotide sugar biosynthesis > GDP-D-mannose biosynthesis
